Organism: Lodderomyces metapsilosis. Proteins placed by automatic annotation (unreviewed entries).

Sub-pathway: 5-aminolevulinate from glycine
Step 1 of 1: 5-aminolevulinate synthase (EC 2.3.1.37). Genes: I9W82_005534 (A0A8H7ZAQ8)
  succinyl-CoA + glycine + H(+) = 5-aminolevulinate + CO2 + CoA [RHEA:12921]

Sub-pathway: coproporphyrinogen-III from 5-aminolevulinate
Step 1 of 4: porphobilinogen synthase (EC 4.2.1.24). Genes: I9W82_004783 (A0A8H7ZCZ4)
  2 5-aminolevulinate = porphobilinogen + 2 H2O + H(+) [RHEA:24064]
Step 4 of 4: uroporphyrinogen decarboxylase (EC 4.1.1.37). Genes: I9W82_003185 (A0A8H7ZHY1)
  uroporphyrinogen III + 4 H(+) = coproporphyrinogen III + 4 CO2 [RHEA:19865]
  uroporphyrinogen I + 4 H(+) = coproporphyrinogen I + 4 CO2 [RHEA:31239]

Sub-pathway: protoporphyrin-IX from protoporphyrinogen-IX
Step 1 of 1: protoporphyrinogen oxidase (EC 1.3.3.4). Genes: I9W82_000349 (A0A8H7ZJA5)
  protoporphyrinogen IX + 3 O2 = protoporphyrin IX + 3 H2O2 [RHEA:25576]

Not placed at a step:
Other members. Genes: I9W82_000586 (A0A8H7ZGQ1), I9W82_003125 (A0A8H7ZHU3), I9W82_003008 (A0A8H8DCX2)

Pathway: protoporphyrin-IX biosynthesis (porphyrin-containing compound metabolism) in Lodderomyces metapsilosis.
